EMBL GEMs Tenuibacillus multivorans CGMCC 1 3442: Cell Envelope Biosynthesis
Organism: Tenuibacillus multivorans CGMCC 1 3442
97 reactions and 32 genes.
The model file names no subsystems; reactions are grouped by the subsystem or pathway that their identifiers have in BiGG, VMH, KEGG or MetaCyc, so a group may be only a fragment of its pathway.

- Acetoacetyl-ACP + H+ + NADPH <-> (3R)-3-Hydroxyacyl-[acyl-carrier protein] + NADP+ in the cytosol. 3-oxoacyl-[acyl-carrier-protein] reductase (n-C4:0) (EC 1.1.1.100), encoded by WP_093856317.1 or WP_093856668.1 or WP_093857050.1 or WP_093857187.1.
- (3R)-3-Hydroxyacyl-[acyl-carrier protein] -> But-2-enoyl-[acyl-carrier protein] + H2O in the cytosol. 3-hydroxyacyl-[acyl-carrier-protein] dehydratase (n-C4:0) (EC 4.2.1.58), no gene assigned.
- But-2-enoyl-[acyl-carrier protein] + H+ + NADH -> Butyryl-ACP (n-C4:0ACP) + NAD+ in the cytosol. Enoyl-[acyl-carrier-protein] reductase (NADH) (n-C4:0) (EC 2.3.1.-), encoded by WP_093856826.1.
- Butyryl-ACP (n-C4:0ACP) + H+ + Malonyl-[acyl-carrier protein] -> 3-Oxohexanoyl-[acyl-carrier protein] + Acyl carrier protein + CO2 in the cytosol. 3-oxoacyl-[acyl-carrier-protein] synthase (n-C6:0) (EC 2.3.1.86), encoded by WP_093856523.1 or WP_093857977.1.
- 3-Oxohexanoyl-[acyl-carrier protein] + H+ + NADPH <-> (R)-3-Hydroxyhexanoyl-[acyl-carrier protein] + NADP+ in the cytosol. 3-oxoacyl-[acyl-carrier-protein] reductase (n-C6:0) (EC 2.3.1.86), encoded by WP_093856317.1 or WP_093856668.1 or WP_093857050.1 or WP_093857187.1.
- (R)-3-Hydroxyhexanoyl-[acyl-carrier protein] -> H2O + Trans-Hex-2-enoyl-[acyl-carrier protein] in the cytosol. 3-hydroxyacyl-[acyl-carrier-protein] dehydratase (n-C6:0) (EC 4.2.1.59), no gene assigned.
- H+ + NADH + Trans-Hex-2-enoyl-[acyl-carrier protein] -> Hexanoyl-ACP (n-C6:0ACP) + NAD+ in the cytosol. Enoyl-[acyl-carrier-protein] reductase (NADH) (n-C6:0) (EC 2.3.1.-), encoded by WP_093856826.1.
- H+ + Hexanoyl-ACP (n-C6:0ACP) + Malonyl-[acyl-carrier protein] -> 3-Oxooctanoyl-[acyl-carrier protein] + Acyl carrier protein + CO2 in the cytosol. 3-oxoacyl-[acyl-carrier-protein] synthase (n-C8:0) (EC 2.3.1.86), encoded by WP_093856523.1 or WP_093857977.1.
- 3-Oxooctanoyl-[acyl-carrier protein] + H+ + NADPH <-> (R)-3-Hydroxyoctanoyl-[acyl-carrier protein] + NADP+ in the cytosol. 3-oxoacyl-[acyl-carrier-protein] reductase (n-C8:0) (EC 2.3.1.86), encoded by WP_093856317.1 or WP_093856668.1 or WP_093857050.1 or WP_093857187.1.
- (R)-3-Hydroxyoctanoyl-[acyl-carrier protein] -> H2O + Trans-Oct-2-enoyl-[acyl-carrier protein] in the cytosol. 3-hydroxyacyl-[acyl-carrier-protein] dehydratase (n-C8:0) (EC 4.2.1.59), no gene assigned.
- H+ + NADH + Trans-Oct-2-enoyl-[acyl-carrier protein] -> NAD+ + Octanoyl-ACP (n-C8:0ACP) in the cytosol. Enoyl-[acyl-carrier-protein] reductase (NADH) (n-C8:0) (EC 2.3.1.-), encoded by WP_093856826.1.
- H+ + Malonyl-[acyl-carrier protein] + Octanoyl-ACP (n-C8:0ACP) -> 3-Oxodecanoyl-[acyl-carrier protein] + Acyl carrier protein + CO2 in the cytosol. 3-oxoacyl-[acyl-carrier-protein] synthase (n-C10:0) (EC 2.3.1.86), encoded by WP_093856523.1 or WP_093857977.1.
- 3-Oxodecanoyl-[acyl-carrier protein] + H+ + NADPH <-> (R)-3-Hydroxydecanoyl-[acyl-carrier protein] + NADP+ in the cytosol. 3-oxoacyl-[acyl-carrier-protein] reductase (n-C10:0) (EC 2.3.1.86), encoded by WP_093856317.1 or WP_093856668.1 or WP_093857050.1 or WP_093857187.1.
- (R)-3-Hydroxydecanoyl-[acyl-carrier protein] -> H2O + Trans-Dec-2-enoyl-[acyl-carrier protein] in the cytosol. 3-hydroxyacyl-[acyl-carrier-protein] dehydratase (n-C10:0) (EC 4.2.1.59), no gene assigned.
- H+ + NADH + Trans-Dec-2-enoyl-[acyl-carrier protein] -> Decanoyl-ACP (n-C10:0ACP) + NAD+ in the cytosol. Enoyl-[acyl-carrier-protein] reductase (NADH) (n-C10:0) (EC 2.3.1.-), encoded by WP_093856826.1.
- Decanoyl-ACP (n-C10:0ACP) + H+ + Malonyl-[acyl-carrier protein] -> 3-Oxododecanoyl-[acyl-carrier protein] + Acyl carrier protein + CO2 in the cytosol. 3-oxoacyl-[acyl-carrier-protein] synthase (n-C12:0) (EC 2.3.1.86), encoded by WP_093856523.1 or WP_093857977.1.
- 3-Oxododecanoyl-[acyl-carrier protein] + H+ + NADPH <-> (R)-3-Hydroxydodecanoyl-[acyl-carrier protein] + NADP+ in the cytosol. 3-oxoacyl-[acyl-carrier-protein] reductase (n-C12:0) (EC 2.3.1.86), encoded by WP_093856317.1 or WP_093856668.1 or WP_093857050.1 or WP_093857187.1.
- (R)-3-Hydroxydodecanoyl-[acyl-carrier protein] -> H2O + Trans-Dodec-2-enoyl-[acyl-carrier protein] in the cytosol. 3-hydroxyacyl-[acyl-carrier-protein] dehydratase (n-C12:0) (EC 4.2.1.59), no gene assigned.
- H+ + NADH + Trans-Dodec-2-enoyl-[acyl-carrier protein] -> Dodecanoyl-ACP (n-C12:0ACP) + NAD+ in the cytosol. Enoyl-[acyl-carrier-protein] reductase (NADH) (n-C12:0) (EC 2.3.1.-), encoded by WP_093856826.1.
- Dodecanoyl-ACP (n-C12:0ACP) + H+ + Malonyl-[acyl-carrier protein] -> 3-Oxotetradecanoyl-[acyl-carrier protein] + Acyl carrier protein + CO2 in the cytosol. 3-oxoacyl-[acyl-carrier-protein] synthase (n-C14:0) (EC 2.3.1.86), encoded by WP_093856523.1 or WP_093857977.1.
- 3-Oxotetradecanoyl-[acyl-carrier protein] + H+ + NADPH <-> (R)-3-Hydroxytetradecanoyl-[acyl-carrier protein] + NADP+ in the cytosol. 3-oxoacyl-[acyl-carrier-protein] reductase (n-C14:0) (EC 2.3.1.86), encoded by WP_093856317.1 or WP_093856668.1 or WP_093857050.1 or WP_093857187.1.
- (R)-3-Hydroxytetradecanoyl-[acyl-carrier protein] -> H2O + Trans-Tetradec-2-enoyl-[acyl-carrier protein] in the cytosol. 3-hydroxyacyl-[acyl-carrier-protein] dehydratase (n-C14:0) (EC 4.2.1.59), no gene assigned.
- H+ + NADH + Trans-Tetradec-2-enoyl-[acyl-carrier protein] -> Myristoyl-ACP (n-C14:0ACP) + NAD+ in the cytosol. Enoyl-[acyl-carrier-protein] reductase (NADH) (n-C14:0) (EC 2.3.1.-), encoded by WP_093856826.1.
- H+ + Malonyl-[acyl-carrier protein] + Myristoyl-ACP (n-C14:0ACP) -> 3-Oxohexadecanoyl-[acyl-carrier protein] + Acyl carrier protein + CO2 in the cytosol. 3-oxoacyl-[acyl-carrier-protein] synthase (n-C16:0) (EC 2.3.1.86), encoded by WP_093856523.1 or WP_093857977.1.
- 3-Oxohexadecanoyl-[acyl-carrier protein] + H+ + NADPH <-> R-3-hydroxypalmitoyl-[acyl-carrier protein] + NADP+ in the cytosol. 3-oxoacyl-[acyl-carrier-protein] reductase (n-C16:0) (EC 2.3.1.86), encoded by WP_093856317.1 or WP_093856668.1 or WP_093857050.1 or WP_093857187.1.
- R-3-hydroxypalmitoyl-[acyl-carrier protein] -> H2O + Trans-Hexadec-2-enoyl-[acyl-carrier protein] in the cytosol. 3-hydroxyacyl-[acyl-carrier-protein] dehydratase (n-C16:0) (EC 4.2.1.59), no gene assigned.
- H+ + NADH + Trans-Hexadec-2-enoyl-[acyl-carrier protein] -> NAD+ + Palmitoyl-ACP (n-C16:0ACP) in the cytosol. Enoyl-[acyl-carrier-protein] reductase (NADH) (n-C16:0) (EC 1.3.1.9), encoded by WP_093856826.1.
- H+ + Malonyl-[acyl-carrier protein] + Palmitoyl-ACP (n-C16:0ACP) -> 3-Oxooctadecanoyl-[acyl-carrier protein] + Acyl carrier protein + CO2 in the cytosol. 3-oxoacyl-[acyl-carrier-protein] synthase (n-C18:0) (EC 2.3.1.41), encoded by WP_093856523.1 or WP_093857977.1.
- 3-Oxooctadecanoyl-[acyl-carrier protein] + H+ + NADPH <-> (R)-3-Hydroxyoctadecanoyl-[acyl-carrier protein] + NADP+ in the cytosol. 3-oxoacyl-[acyl-carrier-protein] reductase (n-C18:0) (EC 1.1.1.100), encoded by WP_093856317.1 or WP_093856668.1 or WP_093857050.1 or WP_093857187.1.
- (R)-3-Hydroxyoctadecanoyl-[acyl-carrier protein] -> H2O + Trans-octadec-2-enoyl-[acyl-carrier protein] in the cytosol. 3-hydroxyacyl-[acyl-carrier-protein] dehydratase (n-C18:0) (EC 4.2.1.61), no gene assigned.
- H+ + NADH + Trans-octadec-2-enoyl-[acyl-carrier protein] -> NAD+ + Octadecanoyl-ACP (n-C18:0ACP) in the cytosol. Enoyl-[acyl-carrier-protein] reductase (NADH) (n-C18:0) (EC 1.3.1.9), encoded by WP_093856826.1.
- Acyl carrier protein + ATP + Tetradecanoate (n-C14:0) -> AMP + Myristoyl-ACP (n-C14:0ACP) + Diphosphate in the cytosol. Acyl-[acyl-carrier-protein] synthetase (n-C14:0) (EC 6.2.1.20), no gene assigned.
- Acyl carrier protein + ATP + Hexadecanoate (n-C16:0) -> AMP + Palmitoyl-ACP (n-C16:0ACP) + Diphosphate in the cytosol. Acyl-[acyl-carrier-protein] synthetase  (n-C16:0) (EC 6.2.1.20), no gene assigned.
- Acyl carrier protein + ATP + Hexadecenoate (n-C16:1) -> AMP + Cis-hexadec-9-enoyl-[acyl-carrier protein] (n-C16:1) + Diphosphate in the cytosol. Acyl-[acyl-carrier-protein] synthetase  (n-C16:1), no gene assigned.
- H+ + Cis-hexadec-9-enoyl-[acyl-carrier protein] (n-C16:1) + Malonyl-[acyl-carrier protein] -> 3-oxo-cis-vacc-11-enoyl-[acyl-carrier protein] + Acyl carrier protein + CO2 in the cytosol. 3-oxoacyl-[acyl-carrier-protein] synthase (n-C18:1) (EC 2.3.1.179), encoded by WP_093856523.1 or WP_093857977.1.
- 3-oxo-cis-vacc-11-enoyl-[acyl-carrier protein] + H+ + NADPH -> (R)-3-hydroxy-cis-vacc-11-enoyl-[acyl-carrier protein] + NADP+ in the cytosol. 3-oxoacyl-[acyl-carrier-protein] reductase (n-C18:1) (EC 1.1.1.100), encoded by WP_093856317.1 or WP_093856668.1 or WP_093857050.1 or WP_093857187.1.
- (R)-3-hydroxy-cis-vacc-11-enoyl-[acyl-carrier protein] -> H2O + Trans-3-cis-11-vacceoyl-[acyl-carrier protein] in the cytosol. 3-hydroxyacyl-[acyl-carrier-protein] dehydratase (n-C18:1) (EC 4.2.1.61), no gene assigned.
- H+ + NADH + Trans-3-cis-11-vacceoyl-[acyl-carrier protein] -> NAD+ + Cis-octadec-11-enoyl-[acyl-carrier protein] (n-C18:1) in the cytosol. Enoyl-[acyl-carrier-protein] reductase (NADH) (n-C18:1) (EC 1.3.1.9), encoded by WP_093856826.1.
- Acyl carrier protein + ATP + Octadecenoate (n-C18:1) -> AMP + Cis-octadec-11-enoyl-[acyl-carrier protein] (n-C18:1) + Diphosphate in the cytosol. Acyl-[acyl-carrier-protein] synthetase  (n-C18:1), no gene assigned.
- Acyl carrier protein + ATP + Dodecanoate (n-C12:0) -> AMP + Dodecanoyl-ACP (n-C12:0ACP) + Diphosphate in the cytosol. Acyl-[acyl-carrier-protein] synthetase  (n-C12:0) (EC 6.2.1.), no gene assigned.
- Trans-Dec-2-enoyl-[acyl-carrier protein] <-> Cis-dec-3-enoyl-[acyl-carrier protein] (n-C10:1) in the cytosol. Trans-2-decenoyl-ACP isomerase, no gene assigned.
- Cis-dec-3-enoyl-[acyl-carrier protein] (n-C10:1) + H+ + Malonyl-[acyl-carrier protein] -> 3-oxo-cis-dodec-5-enoyl-[acyl-carrier protein] + Acyl carrier protein + CO2 in the cytosol. 3-oxoacyl-[acyl-carrier-protein] synthase (n-C12:1) (EC 2.3.1.41), encoded by WP_093856523.1 or WP_093857977.1.
- 3-oxo-cis-dodec-5-enoyl-[acyl-carrier protein] + H+ + NADPH -> (R)-3-hydroxy-cis-dodec-5-enoyl-[acyl-carrier protein] + NADP+ in the cytosol. 3-oxoacyl-[acyl-carrier-protein] reductase (n-C12:1) (EC 1.1.1.100), encoded by WP_093856317.1 or WP_093856668.1 or WP_093857050.1 or WP_093857187.1.
- (R)-3-hydroxy-cis-dodec-5-enoyl-[acyl-carrier protein] -> H2O + Trans-3-cis-5-dodecenoyl-[acyl-carrier protein] in the cytosol. 3-hydroxyacyl-[acyl-carrier-protein] dehydratase (n-C12:1) (EC 4.2.1.61), no gene assigned.
- H+ + NADH + Trans-3-cis-5-dodecenoyl-[acyl-carrier protein] -> Cis-dodec-5-enoyl-[acyl-carrier protein] (n-C12:1) + NAD+ in the cytosol. Enoyl-[acyl-carrier-protein] reductase (NADH) (n-C12:1) (EC 1.3.1.9), encoded by WP_093856826.1.
- Cis-dodec-5-enoyl-[acyl-carrier protein] (n-C12:1) + H+ + Malonyl-[acyl-carrier protein] -> 3-oxo-cis-myristol-7-eoyl-[acyl-carrier protein] + Acyl carrier protein + CO2 in the cytosol. 3-oxoacyl-[acyl-carrier-protein] synthase (n-C14:1) (EC 2.3.1.41), encoded by WP_093856523.1 or WP_093857977.1.
- 3-oxo-cis-myristol-7-eoyl-[acyl-carrier protein] + H+ + NADPH -> (R)-3-hydroxy-cis-myristol-7-eoyl-[acyl-carrier protein] + NADP+ in the cytosol. 3-oxoacyl-[acyl-carrier-protein] reductase (n-C14:1) (EC 1.1.1.100), encoded by WP_093856317.1 or WP_093856668.1 or WP_093857050.1 or WP_093857187.1.
- (R)-3-hydroxy-cis-myristol-7-eoyl-[acyl-carrier protein] -> H2O + Trans-3-cis-7-myristoleoyl-[acyl-carrier protein] in the cytosol. 3-hydroxyacyl-[acyl-carrier-protein] dehydratase (n-C14:1) (EC 4.2.1.61), no gene assigned.
- H+ + NADH + Trans-3-cis-7-myristoleoyl-[acyl-carrier protein] -> NAD+ + Cis-tetradec-7-enoyl-[acyl-carrier protein] (n-C14:1) in the cytosol. Enoyl-[acyl-carrier-protein] reductase (NADH) (n-C14:1) (EC 1.3.1.9), encoded by WP_093856826.1.
- H+ + Malonyl-[acyl-carrier protein] + Cis-tetradec-7-enoyl-[acyl-carrier protein] (n-C14:1) -> 3-oxo-cis-palm-9-eoyl-[acyl-carrier protein] + Acyl carrier protein + CO2 in the cytosol. 3-oxoacyl-[acyl-carrier-protein] synthase (n-C16:1) (EC 2.3.1.41), encoded by WP_093856523.1 or WP_093857977.1.
- 3-oxo-cis-palm-9-eoyl-[acyl-carrier protein] + H+ + NADPH -> (R)-3-hydroxy-cis-palm-9-eoyl-[acyl-carrier protein] + NADP+ in the cytosol. 3-oxoacyl-[acyl-carrier-protein] reductase (n-C16:1) (EC 1.1.1.100), encoded by WP_093856317.1 or WP_093856668.1 or WP_093857050.1 or WP_093857187.1.
- (R)-3-hydroxy-cis-palm-9-eoyl-[acyl-carrier protein] -> H2O + Trans-3-cis-9-palmitoleoyl-[acyl-carrier protein] in the cytosol. 3-hydroxyacyl-[acyl-carrier-protein] dehydratase (n-C16:1) (EC 4.2.1.61), no gene assigned.
- H+ + NADH + Trans-3-cis-9-palmitoleoyl-[acyl-carrier protein] -> Cis-hexadec-9-enoyl-[acyl-carrier protein] (n-C16:1) + NAD+ in the cytosol. Enoyl-[acyl-carrier-protein] reductase (NADH) (n-C16:1) (EC 1.3.1.9), encoded by WP_093856826.1.
- 2 D-Alanine + ATP <-> ADP + D-Alanyl-D-alanine + H+ + Phosphate in the cytosol. D-alanine-D-alanine ligase (reversible) (EC 6.3.2.4), encoded by WP_093856004.1 or WP_093857107.1.
- D-Alanyl-D-alanine + ATP + UDP-N-acetylmuramoyl-L-alanyl-D-gamma-glutamyl-meso-2,6-diaminopimelate -> ADP + H+ + Phosphate + UDP-N-acetylmuramoyl-L-alanyl-D-glutamyl-meso-2,6-diaminopimeloyl-D-alanyl-D-alanine in the cytosol. UDP-N-acetylmuramoyl-L-alanyl-D-glutamyl-meso-2,6-diaminopimeloyl-D-alanyl-D-alanine synthetase (EC 6.3.2.10), encoded by WP_093855761.1.
- Undecaprenyl phosphate + UDP-N-acetylmuramoyl-L-alanyl-D-glutamyl-meso-2,6-diaminopimeloyl-D-alanyl-D-alanine -> Undecaprenyl-diphospho-N-acetylmuramoyl-L-alanyl-D-glutamyl-meso-2,6-diaminopimeloyl-D-alanyl-D-alanine + UMP in the cytosol. Phospho-N-acetylmuramoyl-pentapeptide-transferase (meso-2,6-diaminopimelate) (EC 2.7.8.13), encoded by WP_093855760.1.
- UDP-N-acetyl-D-glucosamine + Undecaprenyl-diphospho-N-acetylmuramoyl-L-alanyl-D-glutamyl-meso-2,6-diaminopimeloyl-D-alanyl-D-alanine -> H+ + Undecaprenyl-diphospho-N-acetylmuramoyl-(N-acetylglucosamine)-L-ala-D-glu-meso-2,6-diaminopimeloyl-D-ala-D-ala + UDP in the cytosol. UDP-N-acetylglucosamine-N-acetylmuramyl-(pentapeptide)pyrophosphoryl-undecaprenol N-acetylglucosamine transferase (EC 2.4.1.227), encoded by WP_093857622.1 or WP_093857675.1.
- Ethanolamine -> Acetaldehyde + Ammonium in the cytosol. Ethanolamine ammonia-lyase (EC 4.3.1.7), no gene assigned.
- ATP [cytosol] + CoA [cytosol] + Decanoate (n-C10:0) [periplasm] + H+ [periplasm] -> AMP [cytosol] + Decanoyl-CoA (n-C10:0CoA) [cytosol] + H+ [cytosol] + Diphosphate [cytosol]. Fatty-acid-CoA ligase (decanoate transport via vectoral Co-A coupling), encoded by WP_093855211.1 or WP_093855569.1 or WP_093856980.1.
- ATP [cytosol] + CoA [cytosol] + Dodecanoate (n-C12:0) [periplasm] + H+ [periplasm] -> AMP [cytosol] + Dodecanoyl-CoA (n-C12:0CoA) [cytosol] + H+ [cytosol] + Diphosphate [cytosol]. Fatty-acid-CoA ligase (dodecanoate transport via vectoral Co-A coupling), encoded by WP_093855211.1 or WP_093855569.1 or WP_093856980.1.
- ATP [cytosol] + CoA [cytosol] + H+ [periplasm] + Tetradecanoate (n-C14:0) [periplasm] -> AMP [cytosol] + H+ [cytosol] + Diphosphate [cytosol] + Tetradecanoyl-CoA (n-C14:0CoA) [cytosol]. Fatty-acid-CoA ligase (tetradecanoate transport via vectoral Co-A coupling), encoded by WP_093855211.1 or WP_093855569.1 or WP_093856980.1.
- H2O + Tetradecanoyl-CoA (n-C14:0CoA) -> CoA + H+ + Tetradecanoate (n-C14:0) in the cytosol. Fatty-acid-CoA thioesterase (tetradecanoate) (EC 3.1.2.2), encoded by WP_093855560.1.
- ATP [cytosol] + CoA [cytosol] + H+ [periplasm] + Tetradecenoate (n-C14:1) [periplasm] -> AMP [cytosol] + H+ [cytosol] + Diphosphate [cytosol] + Tetradecenoyl-CoA (n-C14:1CoA) [cytosol]. Fatty-acid-CoA ligase (tetradecenoate transport via vectoral Co-A coupling), encoded by WP_093855211.1 or WP_093855569.1 or WP_093856980.1.
- H2O + Tetradecenoyl-CoA (n-C14:1CoA) -> CoA + H+ + Tetradecenoate (n-C14:1) in the cytosol. Fatty-acid-CoA thioesterase (tetradecenoate), no gene assigned.
- ATP [cytosol] + CoA [cytosol] + H+ [periplasm] + Hexadecanoate (n-C16:0) [periplasm] -> AMP [cytosol] + H+ [cytosol] + Palmitoyl-CoA (n-C16:0CoA) [cytosol] + Diphosphate [cytosol]. Fatty-acid-CoA ligase (hexadecanoate transport via vectoral Co-A coupling), encoded by WP_093855211.1 or WP_093855569.1 or WP_093856980.1.
- H2O + Palmitoyl-CoA (n-C16:0CoA) -> CoA + H+ + Hexadecanoate (n-C16:0) in the cytosol. Fatty-acid-CoA thioesterase (hexadecanoate) (EC 3.1.2.22), encoded by WP_093855560.1.
- ATP [cytosol] + CoA [cytosol] + H+ [periplasm] + Hexadecenoate (n-C16:1) [periplasm] -> AMP [cytosol] + H+ [cytosol] + Hexadecenoyl-CoA (n-C16:1CoA) [cytosol] + Diphosphate [cytosol]. Fatty-acid-CoA ligase (hexadecenoate transport via vectoral Co-A coupling), encoded by WP_093855211.1 or WP_093855569.1 or WP_093856980.1.
- H2O + Hexadecenoyl-CoA (n-C16:1CoA) -> CoA + H+ + Hexadecenoate (n-C16:1) in the cytosol. Fatty-acid-CoA thioesterase (hexadecenoate), encoded by WP_093855560.1.
- ATP [cytosol] + CoA [cytosol] + H+ [periplasm] + Octadecanoate (n-C18:0) [periplasm] -> AMP [cytosol] + H+ [cytosol] + Diphosphate [cytosol] + Stearoyl-CoA (n-C18:0CoA) [cytosol]. Fatty-acid-CoA ligase (octadecanoate transport via vectoral Co-A coupling), encoded by WP_093855211.1 or WP_093855569.1 or WP_093856980.1.
- ATP [cytosol] + CoA [cytosol] + H+ [periplasm] + Octadecenoate (n-C18:1) [periplasm] -> AMP [cytosol] + H+ [cytosol] + Octadecenoyl-CoA (n-C18:1CoA) [cytosol] + Diphosphate [cytosol]. Fatty-acid-CoA ligase (octadecenoate transport via vectoral Co-A coupling), encoded by WP_093855211.1 or WP_093855569.1 or WP_093856980.1.
- H2O + Octadecenoyl-CoA (n-C18:1CoA) -> CoA + H+ + Octadecenoate (n-C18:1) in the cytosol. Fatty-acid-CoA thioesterase (octadecenoate), no gene assigned.
- ATP [cytosol] + CoA [cytosol] + H+ [periplasm] + Hexanoate (n-C6:0) [periplasm] -> AMP [cytosol] + H+ [cytosol] + Hexanoyl-CoA (n-C6:0CoA) [cytosol] + Diphosphate [cytosol]. Fatty-acid-CoA ligase (hexanoate transport via vectoral Co-A coupling), encoded by WP_093855211.1 or WP_093855569.1 or WP_093856980.1.
- H2O + Hexanoyl-CoA (n-C6:0CoA) -> CoA + H+ + Hexanoate (n-C6:0) in the cytosol. Fatty-acid-CoA thioesterase (hexanoate), no gene assigned.
- ATP [cytosol] + CoA [cytosol] + H+ [periplasm] + Octanoate (n-C8:0) [periplasm] -> AMP [cytosol] + H+ [cytosol] + Octanoyl-CoA (n-C8:0CoA) [cytosol] + Diphosphate [cytosol]. Fatty-acid-CoA ligase (octanoate transport via vectoral Co-A coupling), encoded by WP_093855211.1 or WP_093855569.1 or WP_093856980.1.
- H2O + Octanoyl-CoA (n-C8:0CoA) -> CoA + H+ + Octanoate (n-C8:0) in the cytosol. Fatty-acid-CoA thioesterase (octanoate), no gene assigned.
- Acetyl-CoA + D-Glucosamine 1-phosphate -> N-Acetyl-D-glucosamine 1-phosphate + CoA + H+ in the cytosol. Glucosamine-1-phosphate N-acetyltransferase (EC 2.3.1.157), encoded by WP_093855082.1.
- N-Acetyl-D-glucosamine 1-phosphate + H+ + UTP -> Diphosphate + UDP-N-acetyl-D-glucosamine in the cytosol. UDP-N-acetylglucosamine diphosphorylase (EC 2.7.7.23), encoded by WP_093855082.1.
- Phosphoenolpyruvate + UDP-N-acetyl-D-glucosamine -> Phosphate + UDP-N-acetyl-3-O-(1-carboxyvinyl)-D-glucosamine in the cytosol. UDP-N-acetylglucosamine 1-carboxyvinyltransferase (EC 2.5.1.7), encoded by WP_093855461.1 or WP_093855489.1.
- H+ + NADPH + UDP-N-acetyl-3-O-(1-carboxyvinyl)-D-glucosamine -> NADP+ + UDP-N-acetylmuramate in the cytosol. UDP-N-acetylenolpyruvoylglucosamine reductase (EC 1.3.1.98), encoded by WP_093855983.1.
- L-Alanine + ATP + UDP-N-acetylmuramate -> ADP + H+ + Phosphate + UDP-N-acetylmuramoyl-L-alanine in the cytosol. UDP-N-acetylmuramoyl-L-alanine synthetase (EC 6.3.2.8), encoded by WP_093857504.1.
- ATP + D-Glutamate + UDP-N-acetylmuramoyl-L-alanine -> ADP + H+ + Phosphate + UDP-N-acetylmuramoyl-L-alanyl-D-glutamate in the cytosol. UDP-N-acetylmuramoyl-L-alanyl-D-glutamate synthetase (EC 6.3.2.9), encoded by WP_093855759.1.
- Meso-2,6-Diaminoheptanedioate + ATP + UDP-N-acetylmuramoyl-L-alanyl-D-glutamate -> ADP + H+ + Phosphate + UDP-N-acetylmuramoyl-L-alanyl-D-gamma-glutamyl-meso-2,6-diaminopimelate in the cytosol. UDP-N-acetylmuramoyl-L-alanyl-D-glutamyl-meso-2,6-diaminopimelate synthetase (EC 6.3.2.13), encoded by WP_093855195.1 or WP_093855762.1.
- D-Fructose 6-phosphate + L-Glutamine -> D-Glucosamine 6-phosphate + L-Glutamate in the cytosol. Glutamine-fructose-6-phosphate transaminase (EC 2.6.1.16), encoded by WP_093857778.1.
- D-Glucosamine 1-phosphate <-> D-Glucosamine 6-phosphate in the cytosol. Phosphoglucosamine mutase (EC 5.4.2.10), encoded by WP_093857777.1.
- D-Glutamate <-> L-Glutamate in the cytosol. Glutamate racemase (EC 5.1.1.3), encoded by WP_093856252.1.
- H2O + Two linked disacharide pentapeptide and tripeptide murein units (uncrosslinked, middle of chain) -> D-Alanine + Two linked disacharide tetrapeptide and tripeptide murein units (uncrosslinked, middle of chain) in the extracellular space. Murein D,D-carboxypeptidase (murein5p3p) (periplasm) (EC 3.4.16.4), encoded by WP_093857139.1.
- H2O + 1D-myo-Inositol 1-phosphate -> Myo-Inositol + Phosphate in the cytosol. Myo-inositol 1-phosphatase (EC 3.1.3.25), encoded by WP_093855809.1.
- 2 Undecaprenyl-diphospho-N-acetylmuramoyl-(N-acetylglucosamine)-L-ala-D-glu-meso-2,6-diaminopimeloyl-D-ala-D-ala -> 2 H+ + Two linked disacharide pentapeptide murein units (uncrosslinked, middle of chain) + 2 Undecaprenyl diphosphate in the extracellular space. Murein polymerizing transglycosylase, encoded by WP_093857059.1.
- Two linked disacharide pentapeptide murein units (uncrosslinked, middle of chain) -> D-Alanine + Two disacharide linked murein units, pentapeptide crosslinked tetrapeptide (A2pm->D-ala) (middle of chain) in the extracellular space. Murein crosslinking transpeptidase 1A:(A2pm->D-ala) (periplasm), encoded by WP_093857059.1.
- H2O + Two disacharide linked murein units, pentapeptide crosslinked tetrapeptide (A2pm->D-ala) (middle of chain) -> D-Alanine + Two disacharide linked murein units, tetrapeptide corsslinked tetrapeptide (A2pm->D-ala) (middle of chain) in the extracellular space. Murein D,D-carboxypeptidase (murein5px4p) (periplasm) (EC 3.4.16.4), encoded by WP_093857139.1.
- Two linked disacharide pentapeptide murein units (uncrosslinked, middle of chain) -> D-Alanyl-D-alanine + Two disacharide linked murein units, pentapeptide corsslinked tripeptide (A2pm->A2pm) (middle of chain) in the extracellular space. Murein crosslinking transpeptidase 1B:(A2pm->A2pm) (periplasm), encoded by WP_093857059.1.
- H2O + Two linked disacharide pentapeptide murein units (uncrosslinked, middle of chain) -> D-Alanine + Two linked disacharide pentapeptide and tetrapeptide murein units (uncrosslinked, middle of chain) in the extracellular space. Murein D,D-carboxypeptidase (murein5p5p) (periplasm) (EC 3.4.16.4), encoded by WP_093857139.1.
- H2O + Two linked disacharide pentapeptide and tetrapeptide murein units (uncrosslinked, middle of chain) -> D-Alanine + Two linked disacharide tetrapeptide murein units (uncrosslinked, middle of chain) in the extracellular space. Murein D,D-carboxypeptidase (murein5p4p) (periplasm) (EC 3.4.16.4), encoded by WP_093857139.1.
- Two linked disacharide pentapeptide murein units (uncrosslinked, middle of chain) + Undecaprenyl-diphospho-N-acetylmuramoyl-(N-acetylglucosamine)-L-ala-D-glu-meso-2,6-diaminopimeloyl-D-ala-D-ala -> H+ + Three linked disacharide pentapeptide murein units (uncrosslinked, middle of chain) + Undecaprenyl diphosphate in the extracellular space. Murein polymerizing transglycosylase 2 (three linked units), encoded by WP_093857059.1.
- Three linked disacharide pentapeptide murein units (uncrosslinked, middle of chain) -> 2 D-Alanine + Three disacharide linked murein units (pentapeptide crosslinked tetrapeptide (A2pm->D-ala) tetrapeptide corsslinked tetrapeptide (A2pm->D-ala)) (middle of chain) in the extracellular space. Murein crosslinking transpeptidase 1A:(A2pm->D-ala) (periplasm), encoded by WP_093857059.1.
- H2O + Three disacharide linked murein units (pentapeptide crosslinked tetrapeptide (A2pm->D-ala) tetrapeptide corsslinked tetrapeptide (A2pm->D-ala)) (middle of chain) -> D-Alanine + Three disacharide linked murein units (tetrapeptide crosslinked tetrapeptide (A2pm->D-ala) & tetrapeptide corsslinked tetrapeptide (A2pm->D-ala)) (middle of chain) in the extracellular space. Murein D,D-carboxypeptidase (murein5px4px4p) (periplasm) (EC 3.4.16.4), encoded by WP_093857139.1.
- H2O + Undecaprenyl diphosphate -> H+ + Phosphate + Undecaprenyl phosphate in the cytosol. Undecaprenyl-diphosphatase, encoded by WP_093856342.1.